H2AC14: predicted functional interactions
Reactome functional interaction network. Organism: Homo sapiens.

- H2AC14 has a predicted functional interaction (classifier score) with H1-0 (0.89), H2AB1 (0.92), H2AB2 (0.90), H2AC1 (0.89), H2AC11 (0.91), H2AC12 (0.96), H2AC18 (0.90), H2AC20 (0.98), H2AC21 (0.94), H2AC25 (0.89), H2AC4 (0.91), H2AC6 (0.89), H2AC7 (0.96), H2AJ (0.96), H2AX (0.90), H2AZ1 (0.92), H2AZ2 (0.97), H2BC21 (0.90), H2BC9 (0.90), H4C1 (0.90), MACROH2A1 (0.90), MACROH2A2 (0.90).